Vitamin B6 metabolism - Zophobihabitans entericus
KEGG pathway orb00750
Organism: Zophobihabitans entericus (Prokaryotes > Bacteria > other Gammaproteobacteria > Zophobihabitans)
Derived from the reference map by orthology, which does not show that the pathway is active here.
Class: Metabolism > Metabolism of cofactors and vitamins

Reactions:
- 2-Oxo-3-hydroxy-4-phosphobutanoate <=> O-Phospho-4-hydroxy-L-threonine. O-Phospho-4-hydroxy-L-threonine + 2-Oxoglutarate <=> 2-Oxo-3-hydroxy-4-phosphobutanoate + L-Glutamate (R05085, EC 2.6.1.52). Catalysed by phosphoserine aminotransferase: serC (IPMB12_08180).
- D-Ribose 5-phosphate + D-Glyceraldehyde 3-phosphate + L-Glutamine => Pyridoxal phosphate. D-Ribose 5-phosphate + D-Glyceraldehyde 3-phosphate + L-Glutamine <=> Pyridoxal phosphate + L-Glutamate + 3 H2O + Orthophosphate (R10089, EC 4.3.3.6). Catalysed by pyridoxal 5'-phosphate synthase pdxS subunit: pdxS (IPMB12_00155); pyridoxal 5'-phosphate synthase pdxT subunit: pdxT (IPMB12_00150).
- O-Phospho-4-hydroxy-L-threonine => 4-Hydroxy-L-threonine. O-Phospho-4-hydroxy-L-threonine + H2O <=> 4-Hydroxy-L-threonine + Orthophosphate (R05086, EC 4.2.3.1). Catalysed by threonine synthase: thrC (IPMB12_03645).
- Pyridoxal => Pyridoxal phosphate. ATP + Pyridoxal <=> ADP + Pyridoxal phosphate (R00174, EC 2.7.1.35). Catalysed by pyridoxine kinase: pdxY (IPMB12_03035).
- Pyridoxal phosphate => Pyridoxal. Pyridoxal phosphate + H2O <=> Pyridoxal + Orthophosphate (R00173, EC 3.1.3.74). Catalysed by pyridoxal phosphatase: IPMB12_06110; sugar-phosphatase / pyridoxal phosphatase: yigL (IPMB12_04190).
- Pyridoxine => Pyridoxine phosphate. ATP + Pyridoxine <=> ADP + Pyridoxine phosphate (R01909, EC 2.7.1.35). Catalysed by pyridoxine kinase: pdxY.
- Pyridoxine phosphate => Pyridoxine. Pyridoxine + Orthophosphate <=> Pyridoxine phosphate + H2O (R01911, EC 3.1.3.74). Catalysed by sugar-phosphatase / pyridoxal phosphatase: yigL.
- Pyridoxamine => Pyridoxamine phosphate. ATP + Pyridoxamine <=> ADP + Pyridoxamine phosphate (R02493, EC 2.7.1.35). Catalysed by pyridoxine kinase: pdxY.

Modules complete in this genome:
- Pyridoxal phosphate biosynthesis, R5P + glyceraldehyde-3P + glutamine => pyridoxal-P (M00916)
